Pyruvate fermentation to lactate in Weissella halotolerans DSM 20190

Class: Fermentation. Proteins placed by automatic annotation (unreviewed entries).

Sub-pathway: (S)-lactate from pyruvate
Step 1 of 1: L-lactate dehydrogenase (EC 1.1.1.27). Genes: ldh (IV68_GL000782, A0A0R2G6T3)
  (S)-lactate + NAD(+) = pyruvate + NADH + H(+) [RHEA:23444]
